L-proline degradation into L-glutamate in Sanguibacteroides justesenii

Class: Amino-acid degradation. Proteins placed by automatic annotation (unreviewed entries).

Sub-pathway: L-glutamate from L-proline
Step 2 of 2: L-glutamate gamma-semialdehyde dehydrogenase (EC 1.2.1.88). Genes: BA92_02595 (A0A0C3NKM1)
  L-glutamate 5-semialdehyde + NAD(+) + H2O = L-glutamate + NADH + 2 H(+) [RHEA:30235]
